DNA damage response > mismatch repair (MMR) > MSH2-x mismatch repair heterodimer components
Prasinoderma coloniale, MapMan bin assignment (PLAZA 5.0)

Identifier: 14.7.1
Parent bin: DNA damage response > mismatch repair (MMR)
Child terms with annotated genes: DNA damage response > mismatch repair (MMR) > MSH2-x mismatch repair heterodimer components > component MSH2 (1); DNA damage response > mismatch repair (MMR) > MSH2-x mismatch repair heterodimer components > component MSH3 (1); DNA damage response > mismatch repair (MMR) > MSH2-x mismatch repair heterodimer components > component MSH6 (1)

DNA damage response > mismatch repair (MMR) > MSH2-x mismatch repair heterodimer components > component MSH2 (1):
- PRCOL_00002085

DNA damage response > mismatch repair (MMR) > MSH2-x mismatch repair heterodimer components > component MSH3 (1):
PRCOL_00004183

DNA damage response > mismatch repair (MMR) > MSH2-x mismatch repair heterodimer components > component MSH6 (1):
PRCOL_00003897
